Pathway: One carbon pool by folate - Chryseobacterium manosquense
KEGG pathway cmaq00670
Organism: Chryseobacterium manosquense (Prokaryotes > Bacteria > Bacteroidota > Chryseobacterium)
Genes are placed on KEGG's reference pathway by orthology. The organism may not use every step.
Only part of this genome's gene assignments is listed here.
Class: Metabolism > Metabolism of cofactors and vitamins

## Reactions
  L-Cystathionine => L-Cysteine. L-Cystathionine + H2O <=> L-Cysteine + Ammonia + 2-Oxobutanoate (R01001, EC 4.4.1.1). Catalysed by cystathionine gamma-lyase: H0S70_07590.
  Tetrahydrofolate <=> 5,10-Methylenetetrahydrofolate. [Protein]-S8-aminomethyldihydrolipoyllysine + Tetrahydrofolate <=> Dihydrolipoylprotein + 5,10-Methylenetetrahydrofolate + Ammonia (R04125, EC 2.1.2.10). Catalysed by glycine cleavage system T protein (aminomethyltransferase): gcvT (H0S70_00525).
  5,10-Methylenetetrahydrofolate => 5-Methyltetrahydrofolate. 5-Methyltetrahydrofolate + NAD+ <=> 5,10-Methylenetetrahydrofolate + NADH + H+ (R07168, EC 1.5.1.54). Catalysed by methylenetetrahydrofolate reductase (NADH): metF (H0S70_09110).
  5,10-Methenyltetrahydrofolate => Folinic acid. Folinic acid <=> 5,10-Methenyltetrahydrofolate + H2O (R02300, EC 2.1.2.10). Catalysed by glycine cleavage system T protein (aminomethyltransferase): gcvT.
  5,10-Methenyltetrahydrofolate => Tetrahydrofolate. 5'-Phosphoribosylglycinamide + 5,10-Methenyltetrahydrofolate + H2O <=> 5'-Phosphoribosyl-N-formylglycinamide + Tetrahydrofolate (R04326, EC 2.1.2.2). Catalysed by phosphoribosylglycinamide formyltransferase 1: purN (H0S70_00720).
  10-Formyltetrahydrofolate <=> Tetrahydrofolate. 10-Formyltetrahydrofolate + 5'-Phosphoribosylglycinamide <=> Tetrahydrofolate + 5'-Phosphoribosyl-N-formylglycinamide (R04325, EC 2.1.2.2). Catalysed by phosphoribosylglycinamide formyltransferase 1: purN.
  10-Formyltetrahydrofolate <=> Tetrahydrofolate. 10-Formyltetrahydrofolate + 1-(5'-Phosphoribosyl)-5-amino-4-imidazolecarboxamide <=> Tetrahydrofolate + 1-(5'-Phosphoribosyl)-5-formamido-4-imidazolecarboxamide (R04560, EC 2.1.2.3). Catalysed by phosphoribosylaminoimidazolecarboxamide formyltransferase / IMP cyclohydrolase: purH (H0S70_00725).

## Other genes on the map
  gcvP (H0S70_04390): glycine cleavage system P protein (glycine dehydrogenase) [K00281; EC 1.4.4.2]
  lpdA (H0S70_03785): dihydrolipoyl dehydrogenase [K00382; EC 1.8.1.4]
  lpdA (H0S70_03980): dihydrolipoyl dehydrogenase [K00382; EC 1.8.1.4]
  gcvH (H0S70_07730): glycine cleavage system H protein [K02437]

## Modules complete in this genome
  Glycine cleavage system (M00621)
